CTP biosynthesis via de novo pathway in Marinomonas ushuaiensis DSM 15871

Class: Pyrimidine metabolism. Proteins placed by automatic annotation (unreviewed entries).

Sub-pathway: UDP from UMP (UMPK route)
Step 1 of 1: UMP kinase (EC 2.7.4.22). Genes: pyrH (MUS1_14100, X7E6B6)
  UMP + ATP = UDP + ADP [RHEA:24400]

Sub-pathway: CTP from UDP
Step 2 of 2: CTP synthase (glutamine hydrolyzing) (EC 6.3.4.2). Genes: pyrG (MUS1_14185, X7E4C2)
  UTP + L-glutamine + ATP + H2O = CTP + L-glutamate + ADP + phosphate + 2 H(+) [RHEA:26426]
  UTP + NH4(+) + ATP = CTP + ADP + phosphate + 2 H(+) [RHEA:16597]
  L-glutamine + H2O = L-glutamate + NH4(+) [RHEA:15889]
